Pathway: Folate biosynthesis - Leptospira borgpetersenii L550
KEGG pathway lbl00790
Organism: Leptospira borgpetersenii L550 (Prokaryotes > Bacteria > Spirochaetota > Leptospira)
The steps and any description are KEGG's general ones. This genome's genes are matched to them by orthology.
Class: Metabolism > Metabolism of cofactors and vitamins

PreQ1 biosynthesis, GTP => 7-Aminomethyl-7-deazaguanine (module M00988, complete in this genome):
1) GTP => Formamidopyrimidine nucleoside triphosphate. GTP + H2O <=> Formamidopyrimidine nucleoside triphosphate (R00428, EC 3.5.4.16). Catalysed by GTP cyclohydrolase IA: folE (LBL_0126).
2) Formamidopyrimidine nucleoside triphosphate => 2,5-Diaminopyrimidine nucleoside triphosphate. Formamidopyrimidine nucleoside triphosphate + H2O <=> 2,5-Diaminopyrimidine nucleoside triphosphate + Formate (R05046, EC 3.5.4.16). Catalysed by GTP cyclohydrolase IA: folE.
3) 2,5-Diaminopyrimidine nucleoside triphosphate <=> 2,5-Diamino-6-(5'-triphosphoryl-3',4'-trihydroxy-2'-oxopentyl)-amino-4-oxopyrimidine (R05048, EC 3.5.4.16). Catalysed by GTP cyclohydrolase IA: folE.
4) 2,5-Diamino-6-(5'-triphosphoryl-3',4'-trihydroxy-2'-oxopentyl)-amino-4-oxopyrimidine => 7,8-Dihydroneopterin 3'-triphosphate. 7,8-Dihydroneopterin 3'-triphosphate + H2O <=> 2,5-Diamino-6-(5'-triphosphoryl-3',4'-trihydroxy-2'-oxopentyl)-amino-4-oxopyrimidine (R04639, EC 3.5.4.16). Catalysed by GTP cyclohydrolase IA: folE.
5) 7,8-Dihydroneopterin 3'-triphosphate => 6-Carboxy-5,6,7,8-tetrahydropterin. 7,8-Dihydroneopterin 3'-triphosphate + H2O <=> 6-Carboxy-5,6,7,8-tetrahydropterin + Acetaldehyde + Triphosphate (R09959, EC 4.1.2.50). Catalysed by 6-pyruvoyltetrahydropterin/6-carboxytetrahydropterin synthase: ptpS (LBL_0359), LBL_1952.
6) 6-Carboxy-5,6,7,8-tetrahydropterin => 7-Carboxy-7-carbaguanine. 6-Carboxy-5,6,7,8-tetrahydropterin <=> 7-Carboxy-7-carbaguanine + Ammonia (R10002, EC 4.3.99.3). Catalysed by 7-carboxy-7-deazaguanine synthase: LBL_2848.
7) 7-Carboxy-7-carbaguanine => 7-Cyano-7-carbaguanine. 2 ATP + Ammonia + 7-Carboxy-7-carbaguanine <=> 2 AMP + 2 Diphosphate + 7-Cyano-7-carbaguanine (R09978, EC 6.3.4.20). Catalysed by 7-cyano-7-deazaguanine synthase: LBL_0358.
8) 7-Cyano-7-carbaguanine => 7-Aminomethyl-7-carbaguanine. 7-Aminomethyl-7-carbaguanine + 2 NADP+ <=> 7-Cyano-7-carbaguanine + 2 NADPH + 2 H+ (R07605, EC 1.7.1.13). Catalysed by 7-cyano-7-deazaguanine reductase: LBL_1360.

Tetrahydrofolate biosynthesis, GTP => THF (module M00126, partly present):
1) GTP => Formamidopyrimidine nucleoside triphosphate. Reaction R00428 (folE), as in step 1 of module M00988.
2) Formamidopyrimidine nucleoside triphosphate => 2,5-Diaminopyrimidine nucleoside triphosphate. Reaction R05046 (folE), as in step 2 of module M00988.
3) 2,5-Diaminopyrimidine nucleoside triphosphate => 2,5-Diamino-6-(5'-triphosphoryl-3',4'-trihydroxy-2'-oxopentyl)-amino-4-oxopyrimidine. Reaction R05048 (folE), as in step 3 of module M00988.
4) 2,5-Diamino-6-(5'-triphosphoryl-3',4'-trihydroxy-2'-oxopentyl)-amino-4-oxopyrimidine => 7,8-Dihydroneopterin 3'-triphosphate. Reaction R04639 (folE), as in step 4 of module M00988.
5) 7,8-Dihydroneopterin 3'-triphosphate => Dihydroneopterin phosphate. Reaction R04638. No gene is listed for this step.
6) Dihydroneopterin phosphate => 7,8-Dihydroneopterin. Reaction R04621. No gene is listed for this step.
* Alternative to steps 5-6: 7,8-Dihydroneopterin 3'-triphosphate => 7,8-Dihydroneopterin. 7,8-Dihydroneopterin 3'-triphosphate + 3 H2O <=> 7,8-Dihydroneopterin + 3 Orthophosphate (R04620, EC 3.1.3.1). Catalysed by alkaline phosphatase D: phoD (LBL_0145).
7) 7,8-Dihydroneopterin => 6-(Hydroxymethyl)-7,8-dihydropterin. Reaction R03504. No gene is listed for this step.
8) 6-(Hydroxymethyl)-7,8-dihydropterin => 6-Hydroxymethyl-7,8-dihydropterin diphosphate. ATP + 6-(Hydroxymethyl)-7,8-dihydropterin <=> AMP + 6-Hydroxymethyl-7,8-dihydropterin diphosphate (R03503, EC 2.7.6.3). Catalysed by 2-amino-4-hydroxy-6-hydroxymethyldihydropteridine diphosphokinase: folK (LBL_2730).
9) From the product of step 7: 6-(Hydroxymethyl)-7,8-dihydropterin => Dihydropteroate. 6-(Hydroxymethyl)-7,8-dihydropterin + 4-Aminobenzoate <=> Dihydropteroate + H2O (R03066, EC 2.5.1.15). Catalysed by dihydropteroate synthase type 2: folP (LBL_2999).
10) From the product of step 8: 6-Hydroxymethyl-7,8-dihydropterin diphosphate => Dihydropteroate. 6-Hydroxymethyl-7,8-dihydropterin diphosphate + 4-Aminobenzoate <=> Diphosphate + Dihydropteroate (R03067, EC 2.5.1.15). Catalysed by dihydropteroate synthase type 2: folP.
11) Dihydropteroate => Dihydrofolate. ATP + Dihydropteroate + L-Glutamate <=> ADP + Orthophosphate + Dihydrofolate (R02237, EC 6.3.2.12, 6.3.2.17). Catalysed by dihydrofolate synthase / folylpolyglutamate synthase: folC (LBL_0778).
12) Dihydrofolate <=> Tetrahydrofolate. Reaction R00936 or R00939. No gene is listed for this step.

Further reactions:
* GTP => 2,5-Diamino-6-(5-phospho-D-ribosylamino)pyrimidin-4(3H)-one. GTP + 4 H2O <=> Formate + 2,5-Diamino-6-(5-phospho-D-ribosylamino)pyrimidin-4(3H)-one + 2 Orthophosphate (R00425, EC 3.5.4.25). Catalysed by 3,4-dihydroxy 2-butanone 4-phosphate synthase / GTP cyclohydrolase II: ribAB (LBL_2144).
* 7,8-Dihydroneopterin 3'-triphosphate => 6-Pyruvoyltetrahydropterin. 7,8-Dihydroneopterin 3'-triphosphate <=> 6-Pyruvoyltetrahydropterin + Triphosphate (R04286, EC 4.2.3.12). Catalysed by 6-pyruvoyltetrahydropterin/6-carboxytetrahydropterin synthase: ptpS, LBL_1952.
* Tetrahydrofolate <=> THF-L-glutamate. ATP + Tetrahydrofolate + L-Glutamate <=> ADP + Orthophosphate + THF-L-glutamate (R00942, EC 6.3.2.17). Catalysed by dihydrofolate synthase / folylpolyglutamate synthase: folC.
* 4a-Hydroxytetrahydrobiopterin => Dihydrobiopterin. 4a-Hydroxytetrahydrobiopterin <=> Dihydrobiopterin + H2O (R04734, EC 4.2.1.96). Catalysed by 4a-hydroxytetrahydrobiopterin dehydratase: phhB (LBL_4260).
* Chorismate => 4-Amino-4-deoxychorismate. Chorismate + L-Glutamine <=> 4-Amino-4-deoxychorismate + L-Glutamate (R01716, EC 2.6.1.85). Catalysed by para-aminobenzoate synthetase / 4-amino-4-deoxychorismate lyase: LBL_0046.
* 4-Amino-4-deoxychorismate => 4-Aminobenzoate. 4-Amino-4-deoxychorismate <=> 4-Aminobenzoate + Pyruvate (R05553, EC 4.1.3.38). Catalysed by para-aminobenzoate synthetase / 4-amino-4-deoxychorismate lyase: LBL_0046.
* THF-polyglutamate <=> THF-polyglutamate. ATP + THF-polyglutamate(n) + L-Glutamate <=> ADP + Orthophosphate + THF-polyglutamate(n+1) (R04241, EC 6.3.2.17). Catalysed by dihydrofolate synthase / folylpolyglutamate synthase: folC.

Compounds on the reference map, across all species:
GTP; Tetrahydrofolate; 5-Phospho-alpha-D-ribose 1-diphosphate; 4-Hydroxybenzoate; Chorismate; Glycolaldehyde; Dihydrobiopterin; Tetrahydrobiopterin; Dihydrofolate; Folate; 4-Aminobenzoate; Sepiapterin; Dihydropteroate; 5,6,7,8-Tetrahydromethanopterin; 6-(Hydroxymethyl)-7,8-dihydropterin; 2,5-Diamino-6-(5-phospho-D-ribosylamino)pyrimidin-4(3H)-one; Pyrimidodiazepine; 7,8-Dihydrobiopterin; THF-polyglutamate; 6-Pyruvoyltetrahydropterin; 6-Lactoyl-5,6,7,8-tetrahydropterin; 6-Hydroxymethyl-7,8-dihydropterin diphosphate; 7,8-Dihydroneopterin; 7,8-Dihydroneopterin 3'-triphosphate; Formamidopyrimidine nucleoside triphosphate; 2,5-Diaminopyrimidine nucleoside triphosphate; Molybdopterin; Dihydroneopterin phosphate; Neopterin; 7,8-Dihydromethanopterin; 2,5-Diamino-6-(5'-triphosphoryl-3',4'-trihydroxy-2'-oxopentyl)-amino-4-oxopyrimidine; Biopterin; THF-L-glutamate; 4-Amino-4-deoxychorismate; 4a-Hydroxytetrahydrobiopterin; 7-Cyano-7-carbaguanine; 7-Aminomethyl-7-carbaguanine; Molybdoenzyme molybdenum cofactor; Precursor Z; Tetrahydrosarcinapterin; Adenylated molybdopterin; Guanylyl molybdenum cofactor; 6-Carboxy-5,6,7,8-tetrahydropterin; 7-Carboxy-7-carbaguanine; L-threo-Tetrahydrobiopterin; 4-(beta-D-Ribofuranosyl)aniline 5'-phosphate; N-[(7,8-Dihydropterin-6-yl)methyl]-4-(beta-D-ribofuranosyl)aniline 5'-phosphate; 7,8-Dihydroneopterin 2'-phosphate; 7,8-Dihydroneopterin 2',3'-cyclic phosphate; 5,6,7,8-Tetrahydromonapterin; 7,8-Dihydromonapterin; 7,8-Dihydroxanthopterin; 7,8-Dihydromonapterin 3'-triphosphate; 4-(beta-D-Ribofuranosyl)phenol 5'-phosphate; (8S)-3',8-Cyclo-7,8-dihydroguanosine 5'-triphosphate; Cytidylyl molybdenum cofactor; Thio-molybdenum cofactor; 6-(1'-Hydroxy-2'-oxopropyl)-tetrahydropterin

Modules complete in this genome:
* PreQ1 biosynthesis, GTP => 7-Aminomethyl-7-deazaguanine (M00988)

Related pathways:
* Purine metabolism; Benzoate degradation; Phenylalanine, tyrosine and tryptophan biosynthesis; One carbon pool by folate; Methane metabolism
